Organism: Tolypothrix tenuis PCC 7101. Proteins placed by automatic annotation (unreviewed entries).

Sub-pathway: lipid IV(A) from (3R)-3-hydroxytetradecanoyl-[acyl-carrier-protein] and UDP-N-acetyl-alpha-D-glucosamine
Step 1 of 6: acyl-[acyl-carrier-protein]--UDP-N-acetylglucosamine O-acyltransferase (EC 2.3.1.129). Genes: lpxA (NIES37_50560, A0A1Z4N5R2)
  a (3R)-hydroxyacyl-[ACP] + UDP-N-acetyl-alpha-D-glucosamine = a UDP-3-O-[(3R)-3-hydroxyacyl]-N-acetyl-alpha-D-glucosamine + holo-[ACP] [RHEA:67812]
Step 2 of 6: UDP-3-O-acyl-N-acetylglucosamine deacetylase (EC 3.5.1.108). Genes: lpxC (NIES37_50540, A0A1Z4N5R5)
  a UDP-3-O-[(3R)-3-hydroxyacyl]-N-acetyl-alpha-D-glucosamine + H2O = a UDP-3-O-[(3R)-3-hydroxyacyl]-alpha-D-glucosamine + acetate [RHEA:67816]

Pathway: lipid IV(A) biosynthesis (glycolipid biosynthesis) in Tolypothrix tenuis PCC 7101.
